Organism: Rattus norvegicus (translated from human by orthology)
Evidence: text mining, prediction, high-throughput screens or automatic expansion of pathway diagrams; not curated as such by hand

Text-mined or predicted regulation:
- Cdk1 (Cyclin-dependent kinase 1) acts on [this gene product] [NetworKIN; PMID 17570479]
- Cdk2 acts on [this gene product] [NetworKIN; PMID 17570479]
- Gsk3b acts on [this gene product] [NetworKIN; PMID 17570479]
- Transcription factors without a cited paper, each regulates transcription of [this gene product]: Brf2 [ReMap, DoRothEA confidence D]; Ets1, Fos, Gata2, Hnf4a [PAZAR, DoRothEA confidence D]

Target: Rpap1
Identifier: Q3T1I9
Protein name: RNA polymerase II-associated protein 1